Pathway: Pyrimidine metabolism - Priestia aryabhattai
KEGG pathway parh00240
Organism: Priestia aryabhattai (Prokaryotes > Bacteria > Bacilli > Priestia)
Genes are placed on KEGG's reference pathway by orthology. The organism may not use every step.
Only part of this genome's gene assignments is listed here.
Class: Metabolism > Nucleotide metabolism

Pyrimidine degradation, uracil => beta-alanine, thymine => 3-aminoisobutanoate (module M00046, complete in this genome)
(1) Uracil <=> 5,6-Dihydrouracil. 5,6-Dihydrouracil + NAD+ <=> Uracil + NADH + H+ (R00977, EC 1.3.1.1). Catalysed by dihydropyrimidine dehydrogenase (NAD+) subunit PreA: preA (I5S86_10075).
(2) 5,6-Dihydrouracil <=> 3-Ureidopropionate. 5,6-Dihydrouracil + H2O <=> 3-Ureidopropionate (R02269, EC 3.5.2.2). Catalysed by dihydropyrimidinase: hydA (I5S86_10085).
(3) 3-Ureidopropionate => beta-Alanine. 3-Ureidopropionate + H2O <=> beta-Alanine + CO2 + Ammonia (R00905, EC 3.5.1.6). Catalysed by beta-ureidopropionase / N-carbamoyl-L-amino-acid hydrolase: I5S86_10095.
(4) New starting compound: Thymine <=> (R)-5,6-Dihydrothymine. (R)-5,6-Dihydrothymine + NAD+ <=> Thymine + NADH + H+ (R11026, EC 1.3.1.1). Catalysed by dihydropyrimidine dehydrogenase (NAD+) subunit PreA: preA.
(5) (R)-5,6-Dihydrothymine <=> (R)-3-Ureidoisobutyrate. (R)-5,6-Dihydrothymine + H2O <=> (R)-3-Ureidoisobutyrate (R03055, EC 3.5.2.2). Catalysed by dihydropyrimidinase: hydA.
(6) (R)-3-Ureidoisobutyrate => (R)-3-Amino-2-methylpropanoate. (R)-3-Ureidoisobutyrate + H2O <=> (R)-3-Amino-2-methylpropanoate + CO2 + Ammonia (R04666, EC 3.5.1.6). Catalysed by beta-ureidopropionase / N-carbamoyl-L-amino-acid hydrolase: I5S86_10095.

Pyrimidine deoxyribonucleotide biosynthesis, UDP => dTTP (module M00938, complete in this genome)
(1) UDP => dUDP. Reaction R02018.
(2) dUDP <=> dUTP. ATP + dUDP <=> ADP + dUTP (R02331, EC 2.7.4.6). Catalysed by nucleoside-diphosphate kinase: ndk (I5S86_24355).
(3) dUTP => dUMP. dUTP + H2O <=> dUMP + Diphosphate (R02100, EC 3.6.1.23). Catalysed by dUTP diphosphatase: dut (I5S86_01635).
(4) dUMP => dTMP. Reaction R02101 or R06613.
(5) dTMP => dTDP. Reaction R02094.
(6) dTDP <=> dTTP. ATP + dTDP <=> ADP + dTTP (R02093, EC 2.7.4.6). Catalysed by nucleoside-diphosphate kinase: ndk.

Pyrimidine ribonucleotide biosynthesis, UMP => UDP/UTP,CDP/CTP (module M00052, partly present)
(1) UMP <=> UDP. ATP + UMP <=> ADP + UDP (R00158, EC 2.7.4.22). Catalysed by uridylate kinase: pyrH (I5S86_23090).
(2) UDP <=> UTP. ATP + UDP <=> ADP + UTP (R00156, EC 2.7.4.6). Catalysed by nucleoside-diphosphate kinase: ndk.
(3) UTP => CTP. Reaction R00571 or R00573.
(4) CTP <=> CDP. ATP + CDP <=> ADP + CTP (R00570, EC 2.7.4.6). Catalysed by nucleoside-diphosphate kinase: ndk.

Further reactions
  L-Glutamine => Carbamoyl phosphate. 2 ATP + L-Glutamine + HCO3- + H2O <=> 2 ADP + Orthophosphate + L-Glutamate + Carbamoyl phosphate (R00575, EC 6.3.5.5). Catalysed by carbamoyl-phosphate synthase large subunit: carB (I5S86_04465); carbamoyl-phosphate synthase small subunit: carA (I5S86_04460).
  Orotate + 5-Phospho-alpha-D-ribose 1-diphosphate <=> Orotidine 5'-phosphate. Orotidine 5'-phosphate + Diphosphate <=> Orotate + 5-Phospho-alpha-D-ribose 1-diphosphate (R01870, EC 2.4.2.10). Catalysed by orotate phosphoribosyltransferase: pyrE (I5S86_01620).
  Orotidine 5'-phosphate => UMP. Orotidine 5'-phosphate <=> UMP + CO2 (R00965, EC 4.1.1.23). Catalysed by orotidine-5'-phosphate decarboxylase: pyrF (I5S86_07895).
  Uracil => UMP. UMP + Diphosphate <=> Uracil + 5-Phospho-alpha-D-ribose 1-diphosphate (R00966, EC 2.4.2.9). Catalysed by uracil phosphoribosyltransferase: upp (I5S86_24880); pyrimidine operon attenuation protein / uracil phosphoribosyltransferase: pyrR (I5S86_03225).
  UMP => Uridine. UMP + H2O <=> Uridine + Orthophosphate (R00963, EC 3.1.3.5). Catalysed by 5'/3'-nucleotidase: surE (I5S86_22965).
  UMP => Uracil. UMP + H2O <=> Uracil + D-Ribose 5-phosphate (R12955, EC 3.2.2.10). Catalysed by pyrimidine/purine-5'-nucleotide nucleosidase: I5S86_12665.
  Uridine <=> Uracil. Uridine + Orthophosphate <=> Uracil + alpha-D-Ribose 1-phosphate (R01876, EC 2.4.2.2). Catalysed by purine/pyrimidine-nucleoside phosphorylase: I5S86_20655.
  dUMP => Deoxyuridine. dUMP + H2O <=> Deoxyuridine + Orthophosphate (R02102, EC 3.1.3.5). Catalysed by 5'/3'-nucleotidase: surE.
  dTMP => Thymidine. dTMP + H2O <=> Thymidine + Orthophosphate (R01569, EC 3.1.3.5). Catalysed by 5'/3'-nucleotidase: surE.
  dTMP => Thymine. dTMP + H2O <=> Thymine + 2-Deoxy-D-ribose 1-phosphate (R12956, EC 3.2.2.10). Catalysed by pyrimidine/purine-5'-nucleotide nucleosidase: I5S86_12665.
  Thymidine <=> Thymine + 2-Deoxy-D-ribose 1-phosphate. Thymidine + Orthophosphate <=> Thymine + 2-Deoxy-D-ribose 1-phosphate (R01570, EC 2.4.2.2). Catalysed by purine/pyrimidine-nucleoside phosphorylase: I5S86_20655.
  dTTP => dTMP. dTTP + H2O <=> dTMP + Diphosphate (R11323, EC 3.6.1.9, 3.6.1.-). Catalysed by nucleoside triphosphate diphosphatase: mazG (I5S86_07160); nucleoside triphosphate pyrophosphatase: maf (I5S86_24095).
  UTP => UMP. UTP + H2O <=> UMP + Diphosphate (R00662, EC 3.6.1.9, 3.6.1.-). Catalysed by nucleoside triphosphate diphosphatase: mazG; nucleoside triphosphate pyrophosphatase: maf.
  CTP => CMP. CTP + H2O <=> CMP + Diphosphate (R00515, EC 3.6.1.9, 3.6.1.-). Catalysed by nucleoside triphosphate diphosphatase: mazG; nucleoside triphosphate pyrophosphatase: maf.
  CMP => Cytosine. CMP + H2O <=> Cytosine + D-Ribose 5-phosphate (R00510, EC 3.2.2.10). Catalysed by pyrimidine/purine-5'-nucleotide nucleosidase: I5S86_12665.
  Cytosine <=> Cytidine. Cytidine + Orthophosphate <=> Cytosine + alpha-D-Ribose 1-phosphate (R02296, EC 2.4.2.2). Catalysed by purine/pyrimidine-nucleoside phosphorylase: I5S86_20655.
  CMP => Cytidine. CMP + H2O <=> Cytidine + Orthophosphate (R00511, EC 3.1.3.5). Catalysed by 5'/3'-nucleotidase: surE.
  CMP <=> CDP. ATP + CMP <=> ADP + CDP (R00512, EC 2.7.4.25). Catalysed by CMP/dCMP kinase: cmk (I5S86_07715).
  dCDP <=> dCTP. ATP + dCDP <=> ADP + dCTP (R02326, EC 2.7.4.6). Catalysed by nucleoside-diphosphate kinase: ndk.
  dCMP => Deoxycytidine. dCMP + H2O <=> Deoxycytidine + Orthophosphate (R01664, EC 3.1.3.5). Catalysed by 5'/3'-nucleotidase: surE.
  dCMP <=> dCDP. ATP + dCMP <=> ADP + dCDP (R01665, EC 2.7.4.25). Catalysed by CMP/dCMP kinase: cmk.
  2'-Deoxy-5-hydroxymethylcytidine-5'-diphosphate => 2'-Deoxy-5-hydroxymethylcytidine-5'-triphosphate. 2'-Deoxy-5-hydroxymethylcytidine-5'-diphosphate + ATP <=> 2'-Deoxy-5-hydroxymethylcytidine-5'-triphosphate + ADP (R00139, EC 2.7.4.6). Catalysed by nucleoside-diphosphate kinase: ndk.
  3'-UMP => Uridine. 3'-UMP + H2O <=> Uridine + Orthophosphate (R01877, EC 3.1.3.6). Catalysed by 5'/3'-nucleotidase: surE.
  3'-CMP => Cytidine. 3'-CMP + H2O <=> Cytidine + Orthophosphate (R02370, EC 3.1.3.6). Catalysed by 5'/3'-nucleotidase: surE.

Modules complete in this genome
  Pyrimidine degradation, uracil => beta-alanine, thymine => 3-aminoisobutanoate (M00046)
  Pyrimidine deoxyribonucleotide biosynthesis, UDP => dTTP (M00938)
